benzoyl-β-D-glucopyranose biosynthesis

Organism: Oryza glaberrima
Source: OglaberrimaCyc enzyme list, placed on PMN pathways by enzyme name (computationally predicted pathway/genome database)

Identifier: PWY-7468
Synonyms: benzoyl-β-D-glucose biosynthesis
Pathway class: Phenylpropanoid Derivative Biosynthesis
Linked pathways: benzoate -> benzoate biosynthesis I (CoA-dependent, β-oxidative)
Evidence in the reference record: experimental
References: PMID 16995908, 22639586, 21876149, 21443624, 20835386, 10536024, 15148404, 20040536, 23532069, 23258535

Summary (from the reference record of this pathway):
Avenacins are triterpene glucosides which act as phytoalexins and allelopathic agents conferring resistance against soil-borne pathogens and influencing the development of close neighbors [PMID 10536024, 16995908]. The occurrence of the phytoalexic avenacins appears to be restricted to the genus Avena which is an expression of a highly specialized defense biochemistry. In general, triterpenes are valued compounds with a wide range of commercial applications and because of that in the focus of metabolic engineering. One of the major goals is to re-introduce lost traits of resistance into cultivated crops [PMID 22639586]. As a general rule genes in plant biochemical pathways, unlike bacterial biochemical pathways, have been regarded as unlinked. However, the avenacin biosynthesis appears to be carried out by an avenacin biosynthetic gene cluster which implies a high degree of coordination regarding avenacin synthesis, transport and sequestration, all of which must be precisely orchestrated in time and space between different cell organelles and compartments [PMID 21876149, 15148404, 21443624, 20040536]. The formation of benzoyl-β-D-glucopyranose (this pathway) as acyl-donor is critical for the biosynthesis of avenacin A-2 (see avenacin A-2 biosynthesis) and the other benzoate acylated avenacin, i.e. avenacin B-2. It has been demonstrated that the C-21 acylation of the avenacin skeleton is pivotal for the biological activity of this antimicrobial agent [PMID 20835386]. The glucosylation of benzoate is catalyzed by two glucosyltransferases, SAD10 (UGT74H5) and UGT74H6 which are capable to glucosylate both anthranilate and benzoate. SAD10 appears to be included in the avenacin biosynthetic gene cluster but UGT74H6, although catalyzing the same reaction, albeit with lower efficiency, may have other or additional biochemical functions in Avena [PMID 23258535]. Co-expression of three SAD gens, i.e. SAD9 (anthranilate N-methyltransferase), SAD10 (N-methylanthranilate glucosyltransferase) and SAD7 (des-acyl avenacin A acyltransferase) demonstrated that those SAD genes are involved in consecutive steps of the acylation of avenacin and that a loss of any of them resulted in enhanced disease susceptibility of the respective mutant [PMID 23532069].

Reactions in order:
1. benzoate + UDP-α-D-glucose => benzoyl-β-D-glucopyranose + UDP (EC 2.4.1; RXN-11660)
   enzyme: UDP-glucose: benzoate glucosyltransferase, encoded by ORGLA09G0130300

Genes (1): ORGLA09G0130300
